7,8-dihydroneopterin triphosphate biosynthesis in Penicilliopsis zonata CBS 506.65

Class: Cofactor biosynthesis. Proteins placed by automatic annotation (unreviewed entries).

Other members. Genes: ASPZODRAFT_149919 (A0A1L9SP95)
